GDP-L-fucose biosynthesis via de novo pathway in Shouchella lehensis G1

Class: Nucleotide-sugar biosynthesis. Proteins placed by automatic annotation (unreviewed entries).

Sub-pathway: GDP-L-fucose from GDP-alpha-D-mannose
Step 2 of 2: GDP-L-fucose synthase (EC 1.1.1.271). Genes: fcl (BleG1_3555, A0A060M123)
  GDP-beta-L-fucose + NADP(+) = GDP-4-dehydro-alpha-D-rhamnose + NADPH + H(+) [RHEA:18885]
